SapurV1A.0167s0250 targets
Salix purpurea, PlantRegMap

Method: promoter motif matches that lie in conserved elements or pass the FunTFBS conservation filter

Targets with a functional binding site (FunTFBS) (23):
SapurV1A.0001s1850, SapurV1A.0007s0820, SapurV1A.0009s0930, SapurV1A.0010s0850, SapurV1A.0019s0540, SapurV1A.0059s0660, SapurV1A.0085s0410, SapurV1A.0095s0330, SapurV1A.0119s0210, SapurV1A.0161s0040, SapurV1A.0161s0060, SapurV1A.0219s0140, SapurV1A.0243s0250, SapurV1A.0258s0040, SapurV1A.0267s0100, SapurV1A.0603s0020, SapurV1A.0678s0160, SapurV1A.0726s0070, SapurV1A.0796s0090, SapurV1A.1241s0020, SapurV1A.1614s0050, SapurV1A.2228s0010, SapurV1A.3785s0010

Targets with a motif in a conserved element (53):
SapurV1A.0007s0250, SapurV1A.0022s0300, SapurV1A.0035s0140, SapurV1A.0037s0220, SapurV1A.0038s0750, SapurV1A.0040s0290, SapurV1A.0050s0390, SapurV1A.0054s0130, SapurV1A.0085s0170, SapurV1A.0095s0230, SapurV1A.0095s0590, SapurV1A.0098s0400, SapurV1A.0099s0300, SapurV1A.0120s0010, SapurV1A.0167s0050, SapurV1A.0171s0010, SapurV1A.0227s0220, SapurV1A.0237s0250, SapurV1A.0262s0190, SapurV1A.0272s0010, SapurV1A.0294s0070, SapurV1A.0319s0010, SapurV1A.0325s0300, SapurV1A.0346s0010, SapurV1A.0395s0190,
SapurV1A.0402s0060, SapurV1A.0446s0040, SapurV1A.0456s0080, SapurV1A.0456s0290, SapurV1A.0498s0140, SapurV1A.0525s0250, SapurV1A.0691s0140, SapurV1A.0694s0030, SapurV1A.0702s0030, SapurV1A.0751s0100, SapurV1A.0753s0080, SapurV1A.0761s0190, SapurV1A.0860s0180, SapurV1A.0943s0060, SapurV1A.0943s0070, SapurV1A.0985s0010, SapurV1A.1100s0130, SapurV1A.1176s0120, SapurV1A.1209s0120, SapurV1A.1227s0050, SapurV1A.1480s0020, SapurV1A.1646s0020, SapurV1A.1712s0030, SapurV1A.1729s0030, SapurV1A.1733s0030,
SapurV1A.2383s0010, SapurV1A.3406s0030, SapurV1A.3721s0020
